Organism: Cucumis melo
Source: PlantRegMap (part 2 of 4)
Method: promoter scan with the factor's binding motif, no further support

Genes with the motif in their promoter, continued:
MELO3C005868, MELO3C005871, MELO3C005874, MELO3C005879, MELO3C005881, MELO3C005882, MELO3C005883, MELO3C005885, MELO3C005896, MELO3C005897, MELO3C005898, MELO3C005900, MELO3C005904, MELO3C005907, MELO3C005913, MELO3C005916, MELO3C005917, MELO3C005920, MELO3C005921, MELO3C005922, MELO3C005925, MELO3C005928, MELO3C005929, MELO3C005935, MELO3C005937,
MELO3C005944, MELO3C005945, MELO3C005946, MELO3C005947, MELO3C005955, MELO3C005956, MELO3C005959, MELO3C005962, MELO3C005964, MELO3C005967, MELO3C005975, MELO3C005976, MELO3C005977, MELO3C005986, MELO3C005987, MELO3C005990, MELO3C005991, MELO3C005993, MELO3C005997, MELO3C005998, MELO3C006000, MELO3C006001, MELO3C006002, MELO3C006008, MELO3C006009,
MELO3C006010, MELO3C006012, MELO3C006016, MELO3C006020, MELO3C006025, MELO3C006026, MELO3C006030, MELO3C006031, MELO3C006033, MELO3C006041, MELO3C006043, MELO3C006046, MELO3C006049, MELO3C006050, MELO3C006051, MELO3C006054, MELO3C006059, MELO3C006063, MELO3C006064, MELO3C006071, MELO3C006073, MELO3C006075, MELO3C006078, MELO3C006080, MELO3C006081,
MELO3C006089, MELO3C006095, MELO3C006096, MELO3C006097, MELO3C006102, MELO3C006106, MELO3C006109, MELO3C006121, MELO3C006124, MELO3C006130, MELO3C006133, MELO3C006136, MELO3C006139, MELO3C006142, MELO3C006143, MELO3C006144, MELO3C006149, MELO3C006150, MELO3C006151, MELO3C006153, MELO3C006161, MELO3C006163, MELO3C006173, MELO3C006174, MELO3C006178,
MELO3C006184, MELO3C006185, MELO3C006193, MELO3C006195, MELO3C006201, MELO3C006203, MELO3C006206, MELO3C006209, MELO3C006210, MELO3C006215, MELO3C006218, MELO3C006220, MELO3C006224, MELO3C006225, MELO3C006226, MELO3C006227, MELO3C006229, MELO3C006230, MELO3C006232, MELO3C006236, MELO3C006237, MELO3C006239, MELO3C006241, MELO3C006242, MELO3C006244,
MELO3C006259, MELO3C006261, MELO3C006269, MELO3C006271, MELO3C006272, MELO3C006282, MELO3C006287, MELO3C006288, MELO3C006291, MELO3C006295, MELO3C006298, MELO3C006300, MELO3C006305, MELO3C006311, MELO3C006315, MELO3C006317, MELO3C006321, MELO3C006325, MELO3C006331, MELO3C006339, MELO3C006340, MELO3C006350, MELO3C006353, MELO3C006357, MELO3C006363,
MELO3C006365, MELO3C006368, MELO3C006371, MELO3C006373, MELO3C006377, MELO3C006381, MELO3C006382, MELO3C006392, MELO3C006395, MELO3C006399, MELO3C006403, MELO3C006408, MELO3C006411, MELO3C006412, MELO3C006413, MELO3C006414, MELO3C006415, MELO3C006422, MELO3C006426, MELO3C006427, MELO3C006445, MELO3C006446, MELO3C006451, MELO3C006452, MELO3C006453,
MELO3C006457, MELO3C006466, MELO3C006468, MELO3C006470, MELO3C006479, MELO3C006482, MELO3C006483, MELO3C006484, MELO3C006486, MELO3C006487, MELO3C006491, MELO3C006494, MELO3C006495, MELO3C006497, MELO3C006501, MELO3C006503, MELO3C006506, MELO3C006509, MELO3C006510, MELO3C006513, MELO3C006515, MELO3C006520, MELO3C006523, MELO3C006530, MELO3C006531,
MELO3C006536, MELO3C006547, MELO3C006548, MELO3C006551, MELO3C006558, MELO3C006560, MELO3C006561, MELO3C006562, MELO3C006563, MELO3C006571, MELO3C006580, MELO3C006588, MELO3C006595, MELO3C006597, MELO3C006598, MELO3C006599, MELO3C006605, MELO3C006611, MELO3C006615, MELO3C006616, MELO3C006619, MELO3C006622, MELO3C006627, MELO3C006631, MELO3C006632,
MELO3C006634, MELO3C006635, MELO3C006636, MELO3C006637, MELO3C006638, MELO3C006646, MELO3C006649, MELO3C006650, MELO3C006651, MELO3C006652, MELO3C006653, MELO3C006654, MELO3C006656, MELO3C006657, MELO3C006663, MELO3C006677, MELO3C006687, MELO3C006691, MELO3C006692, MELO3C006696, MELO3C006702, MELO3C006705, MELO3C006710, MELO3C006714, MELO3C006717,
MELO3C006722, MELO3C006727, MELO3C006728, MELO3C006731, MELO3C006739, MELO3C006745, MELO3C006756, MELO3C006758, MELO3C006766, MELO3C006767, MELO3C006779, MELO3C006781, MELO3C006782, MELO3C006789, MELO3C006790, MELO3C006794, MELO3C006796, MELO3C006799, MELO3C006800, MELO3C006803, MELO3C006808, MELO3C006812, MELO3C006817, MELO3C006824, MELO3C006827,
MELO3C006840, MELO3C006843, MELO3C006853, MELO3C006861, MELO3C006867, MELO3C006870, MELO3C006872, MELO3C006874, MELO3C006878, MELO3C006879, MELO3C006880, MELO3C006885, MELO3C006889, MELO3C006897, MELO3C006901, MELO3C006904, MELO3C006915, MELO3C006916, MELO3C006917, MELO3C006925, MELO3C006926, MELO3C006930, MELO3C006934, MELO3C006938, MELO3C006942,
MELO3C006945, MELO3C006946, MELO3C006950, MELO3C006952, MELO3C006954, MELO3C006955, MELO3C006973, MELO3C006974, MELO3C006983, MELO3C006985, MELO3C006988, MELO3C006989, MELO3C006997, MELO3C006998, MELO3C007003, MELO3C007004, MELO3C007007, MELO3C007013, MELO3C007016, MELO3C007022, MELO3C007023, MELO3C007024, MELO3C007028, MELO3C007031, MELO3C007035,
MELO3C007036, MELO3C007040, MELO3C007041, MELO3C007042, MELO3C007043, MELO3C007046, MELO3C007049, MELO3C007055, MELO3C007056, MELO3C007060, MELO3C007066, MELO3C007068, MELO3C007070, MELO3C007071, MELO3C007073, MELO3C007077, MELO3C007078, MELO3C007100, MELO3C007103, MELO3C007106, MELO3C007113, MELO3C007120, MELO3C007122, MELO3C007123, MELO3C007127,
MELO3C007131, MELO3C007134, MELO3C007137, MELO3C007138, MELO3C007139, MELO3C007140, MELO3C007162, MELO3C007164, MELO3C007170, MELO3C007173, MELO3C007177, MELO3C007179, MELO3C007182, MELO3C007188, MELO3C007197, MELO3C007199, MELO3C007203, MELO3C007205, MELO3C007207, MELO3C007208, MELO3C007214, MELO3C007215, MELO3C007219, MELO3C007221, MELO3C007239,
MELO3C007248, MELO3C007251, MELO3C007254, MELO3C007257, MELO3C007259, MELO3C007261, MELO3C007267, MELO3C007270, MELO3C007272, MELO3C007274, MELO3C007285, MELO3C007298, MELO3C007300, MELO3C007305, MELO3C007306, MELO3C007310, MELO3C007312, MELO3C007320, MELO3C007326, MELO3C007328, MELO3C007329, MELO3C007336, MELO3C007337, MELO3C007339, MELO3C007344,
MELO3C007346, MELO3C007350, MELO3C007352, MELO3C007359, MELO3C007366, MELO3C007370, MELO3C007372, MELO3C007379, MELO3C007383, MELO3C007386, MELO3C007395, MELO3C007402, MELO3C007404, MELO3C007414, MELO3C007415, MELO3C007416, MELO3C007417, MELO3C007420, MELO3C007421, MELO3C007423, MELO3C007425, MELO3C007433, MELO3C007445, MELO3C007448, MELO3C007450,
MELO3C007459, MELO3C007468, MELO3C007484, MELO3C007485, MELO3C007490, MELO3C007491, MELO3C007492, MELO3C007499, MELO3C007500, MELO3C007504, MELO3C007505, MELO3C007508, MELO3C007511, MELO3C007518, MELO3C007520, MELO3C007524, MELO3C007527, MELO3C007536, MELO3C007538, MELO3C007540, MELO3C007551, MELO3C007554, MELO3C007555, MELO3C007558, MELO3C007559,
MELO3C007560, MELO3C007566, MELO3C007567, MELO3C007570, MELO3C007572, MELO3C007574, MELO3C007575, MELO3C007576, MELO3C007582, MELO3C007586, MELO3C007587, MELO3C007591, MELO3C007592, MELO3C007596, MELO3C007597, MELO3C007601, MELO3C007608, MELO3C007609, MELO3C007610, MELO3C007611, MELO3C007616, MELO3C007617, MELO3C007619, MELO3C007620, MELO3C007624,
MELO3C007628, MELO3C007630, MELO3C007632, MELO3C007633, MELO3C007635, MELO3C007636, MELO3C007640, MELO3C007642, MELO3C007645, MELO3C007646, MELO3C007647, MELO3C007653, MELO3C007654, MELO3C007655, MELO3C007656, MELO3C007657, MELO3C007658, MELO3C007662, MELO3C007677, MELO3C007686, MELO3C007687, MELO3C007689, MELO3C007691, MELO3C007708, MELO3C007709,
MELO3C007717, MELO3C007723, MELO3C007736, MELO3C007738, MELO3C007741, MELO3C007744, MELO3C007745, MELO3C007746, MELO3C007747, MELO3C007748, MELO3C007755, MELO3C007761, MELO3C007762, MELO3C007763, MELO3C007764, MELO3C007765, MELO3C007768, MELO3C007770, MELO3C007773, MELO3C007779, MELO3C007780, MELO3C007788, MELO3C007801, MELO3C007804, MELO3C007806,
MELO3C007813, MELO3C007820, MELO3C007822, MELO3C007823, MELO3C007832, MELO3C007839, MELO3C007841, MELO3C007853, MELO3C007857, MELO3C007859, MELO3C007860, MELO3C007863, MELO3C007870, MELO3C007877, MELO3C007879, MELO3C007884, MELO3C007887, MELO3C007890, MELO3C007894, MELO3C007895, MELO3C007901, MELO3C007902, MELO3C007908, MELO3C007910, MELO3C007914,
MELO3C007915, MELO3C007923, MELO3C007933, MELO3C007934, MELO3C007941, MELO3C007949, MELO3C007956, MELO3C007984, MELO3C007989, MELO3C007990, MELO3C007994, MELO3C007995, MELO3C008012, MELO3C008015, MELO3C008017, MELO3C008021, MELO3C008022, MELO3C008027, MELO3C008033, MELO3C008035, MELO3C008038, MELO3C008039, MELO3C008047, MELO3C008049, MELO3C008055,
MELO3C008058, MELO3C008061, MELO3C008062, MELO3C008074, MELO3C008089, MELO3C008093, MELO3C008095, MELO3C008096, MELO3C008098, MELO3C008101, MELO3C008112, MELO3C008127, MELO3C008129, MELO3C008134, MELO3C008137, MELO3C008141, MELO3C008144, MELO3C008147, MELO3C008148, MELO3C008150, MELO3C008152, MELO3C008154, MELO3C008155, MELO3C008161, MELO3C008162,
MELO3C008173, MELO3C008182, MELO3C008185, MELO3C008186, MELO3C008190, MELO3C008192, MELO3C008194, MELO3C008200, MELO3C008201, MELO3C008205, MELO3C008209, MELO3C008214, MELO3C008216, MELO3C008218, MELO3C008219, MELO3C008224, MELO3C008225, MELO3C008232, MELO3C008234, MELO3C008237, MELO3C008241, MELO3C008244, MELO3C008247, MELO3C008248, MELO3C008249,
MELO3C008254, MELO3C008259, MELO3C008261, MELO3C008264, MELO3C008265, MELO3C008267, MELO3C008270, MELO3C008272, MELO3C008278, MELO3C008281, MELO3C008282, MELO3C008283, MELO3C008284, MELO3C008289, MELO3C008298, MELO3C008300, MELO3C008304, MELO3C008305, MELO3C008306, MELO3C008308, MELO3C008319, MELO3C008320, MELO3C008321, MELO3C008322, MELO3C008329,
MELO3C008330, MELO3C008333, MELO3C008336, MELO3C008337, MELO3C008341, MELO3C008343, MELO3C008345, MELO3C008346, MELO3C008357, MELO3C008380, MELO3C008384, MELO3C008386, MELO3C008388, MELO3C008389, MELO3C008398, MELO3C008399, MELO3C008400, MELO3C008407, MELO3C008409, MELO3C008414, MELO3C008417, MELO3C008420, MELO3C008426, MELO3C008428, MELO3C008429,
MELO3C008430, MELO3C008447, MELO3C008451, MELO3C008458, MELO3C008462, MELO3C008471, MELO3C008475, MELO3C008478, MELO3C008480, MELO3C008483, MELO3C008485, MELO3C008486, MELO3C008490, MELO3C008492, MELO3C008494, MELO3C008499, MELO3C008507, MELO3C008508, MELO3C008510, MELO3C008512, MELO3C008513, MELO3C008515, MELO3C008521, MELO3C008528, MELO3C008534,
MELO3C008535, MELO3C008536, MELO3C008540, MELO3C008542, MELO3C008543, MELO3C008545, MELO3C008547, MELO3C008548, MELO3C008550, MELO3C008552, MELO3C008554, MELO3C008555, MELO3C008560, MELO3C008567, MELO3C008570, MELO3C008578, MELO3C008591, MELO3C008596, MELO3C008597, MELO3C008604, MELO3C008609, MELO3C008615, MELO3C008621, MELO3C008623, MELO3C008624,
MELO3C008626, MELO3C008627, MELO3C008629, MELO3C008633, MELO3C008646, MELO3C008654, MELO3C008663, MELO3C008664, MELO3C008666, MELO3C008667, MELO3C008669, MELO3C008670, MELO3C008672, MELO3C008673, MELO3C008676, MELO3C008686, MELO3C008689, MELO3C008691, MELO3C008697, MELO3C008698, MELO3C008700, MELO3C008701, MELO3C008702, MELO3C008705, MELO3C008713,
MELO3C008719, MELO3C008723, MELO3C008725, MELO3C008738, MELO3C008742, MELO3C008749, MELO3C008755, MELO3C008757, MELO3C008769, MELO3C008778, MELO3C008790, MELO3C008796, MELO3C008813, MELO3C008814, MELO3C008815, MELO3C008816, MELO3C008823, MELO3C008826, MELO3C008828, MELO3C008834, MELO3C008836, MELO3C008837, MELO3C008838, MELO3C008841, MELO3C008855,
MELO3C008857, MELO3C008870, MELO3C008871, MELO3C008873, MELO3C008875, MELO3C008876, MELO3C008890, MELO3C008891, MELO3C008897, MELO3C008901, MELO3C008907, MELO3C008918, MELO3C008919, MELO3C008929, MELO3C008936, MELO3C008938, MELO3C008941, MELO3C008947, MELO3C008955, MELO3C008959, MELO3C008976, MELO3C008977, MELO3C008979, MELO3C008980, MELO3C008981,
MELO3C008991, MELO3C008993, MELO3C009004, MELO3C009006, MELO3C009011, MELO3C009014, MELO3C009018, MELO3C009023, MELO3C009024, MELO3C009030, MELO3C009032, MELO3C009033, MELO3C009038, MELO3C009039, MELO3C009044, MELO3C009046, MELO3C009053, MELO3C009054, MELO3C009057, MELO3C009060, MELO3C009069, MELO3C009073, MELO3C009074, MELO3C009077, MELO3C009085,
MELO3C009087, MELO3C009089, MELO3C009092, MELO3C009095, MELO3C009097, MELO3C009099, MELO3C009102, MELO3C009105, MELO3C009107, MELO3C009108, MELO3C009110, MELO3C009111, MELO3C009114, MELO3C009115, MELO3C009117, MELO3C009118, MELO3C009120, MELO3C009121, MELO3C009122, MELO3C009128, MELO3C009132, MELO3C009133, MELO3C009140, MELO3C009142, MELO3C009161,
MELO3C009164, MELO3C009173, MELO3C009174, MELO3C009175, MELO3C009182, MELO3C009183, MELO3C009185, MELO3C009187, MELO3C009191, MELO3C009196, MELO3C009197, MELO3C009198, MELO3C009199, MELO3C009201, MELO3C009203, MELO3C009213, MELO3C009214, MELO3C009215, MELO3C009218, MELO3C009219, MELO3C009220, MELO3C009226, MELO3C009230, MELO3C009237, MELO3C009248,
MELO3C009251, MELO3C009255, MELO3C009259, MELO3C009260, MELO3C009268, MELO3C009271, MELO3C009275, MELO3C009278, MELO3C009286, MELO3C009291, MELO3C009293, MELO3C009294, MELO3C009296, MELO3C009306, MELO3C009308, MELO3C009309, MELO3C009311, MELO3C009312, MELO3C009314, MELO3C009317, MELO3C009325, MELO3C009332, MELO3C009335, MELO3C009337, MELO3C009338,
MELO3C009340, MELO3C009342, MELO3C009349, MELO3C009355, MELO3C009361, MELO3C009364, MELO3C009365, MELO3C009366, MELO3C009367, MELO3C009373, MELO3C009379, MELO3C009392, MELO3C009393, MELO3C009399, MELO3C009402, MELO3C009409, MELO3C009412, MELO3C009417, MELO3C009418, MELO3C009422, MELO3C009424, MELO3C009428, MELO3C009430, MELO3C009438, MELO3C009441,
MELO3C009445, MELO3C009454, MELO3C009456, MELO3C009458, MELO3C009462, MELO3C009465, MELO3C009466, MELO3C009467, MELO3C009478, MELO3C009481, MELO3C009482, MELO3C009483, MELO3C009485, MELO3C009486, MELO3C009488, MELO3C009492, MELO3C009493, MELO3C009496, MELO3C009500, MELO3C009501, MELO3C009509, MELO3C009512, MELO3C009514, MELO3C009517, MELO3C009518,
MELO3C009520, MELO3C009522, MELO3C009533, MELO3C009535, MELO3C009549, MELO3C009551, MELO3C009557, MELO3C009562, MELO3C009566, MELO3C009567, MELO3C009569, MELO3C009573, MELO3C009579, MELO3C009582, MELO3C009584, MELO3C009597, MELO3C009601, MELO3C009603, MELO3C009608, MELO3C009609, MELO3C009616, MELO3C009624, MELO3C009626, MELO3C009627, MELO3C009629,
MELO3C009631, MELO3C009645, MELO3C009646, MELO3C009647, MELO3C009651, MELO3C009657, MELO3C009662, MELO3C009669, MELO3C009671, MELO3C009676, MELO3C009680, MELO3C009688, MELO3C009689, MELO3C009690, MELO3C009692, MELO3C009702, MELO3C009711, MELO3C009713, MELO3C009714, MELO3C009715, MELO3C009728, MELO3C009729, MELO3C009730, MELO3C009731, MELO3C009738,
MELO3C009741, MELO3C009745, MELO3C009747, MELO3C009752, MELO3C009753, MELO3C009755, MELO3C009760, MELO3C009768, MELO3C009770, MELO3C009776, MELO3C009782, MELO3C009783, MELO3C009793, MELO3C009795, MELO3C009798, MELO3C009803, MELO3C009804, MELO3C009807, MELO3C009808, MELO3C009809, MELO3C009817, MELO3C009822, MELO3C009824, MELO3C009825, MELO3C009827,
MELO3C009833, MELO3C009840, MELO3C009841, MELO3C009845, MELO3C009859, MELO3C009869, MELO3C009872, MELO3C009873, MELO3C009874, MELO3C009875, MELO3C009876, MELO3C009878, MELO3C009881, MELO3C009882, MELO3C009886, MELO3C009888, MELO3C009894, MELO3C009896, MELO3C009898, MELO3C009900, MELO3C009909, MELO3C009910, MELO3C009913, MELO3C009917, MELO3C009918,
MELO3C009919, MELO3C009920, MELO3C009924, MELO3C009929, MELO3C009930, MELO3C009933, MELO3C009939, MELO3C009943, MELO3C009944, MELO3C009946, MELO3C009952, MELO3C009954, MELO3C009958, MELO3C009959, MELO3C009963, MELO3C009965, MELO3C009970, MELO3C009971, MELO3C009978, MELO3C009980, MELO3C009984, MELO3C009990, MELO3C009991, MELO3C010004, MELO3C010006,
MELO3C010008, MELO3C010009, MELO3C010021, MELO3C010023, MELO3C010026, MELO3C010030, MELO3C010036, MELO3C010039, MELO3C010050, MELO3C010053, MELO3C010070, MELO3C010074, MELO3C010080, MELO3C010087, MELO3C010088, MELO3C010096, MELO3C010099, MELO3C010102, MELO3C010103, MELO3C010110, MELO3C010114, MELO3C010117, MELO3C010125, MELO3C010126, MELO3C010136,
MELO3C010137, MELO3C010146, MELO3C010148, MELO3C010155, MELO3C010161, MELO3C010166, MELO3C010167, MELO3C010174, MELO3C010195, MELO3C010201, MELO3C010203, MELO3C010210, MELO3C010213, MELO3C010223, MELO3C010228, MELO3C010230, MELO3C010233, MELO3C010235, MELO3C010237, MELO3C010238, MELO3C010240, MELO3C010241, MELO3C010242, MELO3C010246, MELO3C010251,
MELO3C010256, MELO3C010265, MELO3C010266, MELO3C010273, MELO3C010275, MELO3C010276, MELO3C010277, MELO3C010278, MELO3C010286, MELO3C010297, MELO3C010302, MELO3C010303, MELO3C010308, MELO3C010316, MELO3C010323, MELO3C010329, MELO3C010331, MELO3C010342, MELO3C010343, MELO3C010345, MELO3C010353, MELO3C010361, MELO3C010364, MELO3C010365, MELO3C010367,
MELO3C010368, MELO3C010372, MELO3C010374, MELO3C010380, MELO3C010385, MELO3C010394, MELO3C010397, MELO3C010400, MELO3C010407, MELO3C010411, MELO3C010412, MELO3C010420, MELO3C010423, MELO3C010427, MELO3C010428, MELO3C010430, MELO3C010431, MELO3C010432, MELO3C010433, MELO3C010436, MELO3C010449, MELO3C010450, MELO3C010451, MELO3C010455, MELO3C010465,
MELO3C010472, MELO3C010477, MELO3C010482, MELO3C010484, MELO3C010487, MELO3C010495, MELO3C010502, MELO3C010513, MELO3C010522, MELO3C010548, MELO3C010549, MELO3C010556, MELO3C010559, MELO3C010561, MELO3C010563, MELO3C010572, MELO3C010575, MELO3C010578, MELO3C010580, MELO3C010586, MELO3C010589, MELO3C010604, MELO3C010611, MELO3C010614, MELO3C010623,
MELO3C010627, MELO3C010629, MELO3C010630, MELO3C010632, MELO3C010637, MELO3C010641, MELO3C010643, MELO3C010644, MELO3C010648, MELO3C010649, MELO3C010650, MELO3C010657, MELO3C010663, MELO3C010664, MELO3C010666, MELO3C010672, MELO3C010674, MELO3C010678, MELO3C010679, MELO3C010680, MELO3C010681, MELO3C010682, MELO3C010683, MELO3C010687, MELO3C010688,
MELO3C010689, MELO3C010691, MELO3C010695, MELO3C010696, MELO3C010698, MELO3C010706, MELO3C010711, MELO3C010715, MELO3C010722, MELO3C010723, MELO3C010724, MELO3C010725, MELO3C010739, MELO3C010740, MELO3C010741, MELO3C010742, MELO3C010746, MELO3C010753, MELO3C010758, MELO3C010761, MELO3C010764, MELO3C010765, MELO3C010775, MELO3C010778, MELO3C010779,
MELO3C010781, MELO3C010782, MELO3C010784, MELO3C010786, MELO3C010787, MELO3C010791, MELO3C010792, MELO3C010806, MELO3C010809, MELO3C010812, MELO3C010818, MELO3C010819, MELO3C010828, MELO3C010832, MELO3C010833, MELO3C010834, MELO3C010836, MELO3C010840, MELO3C010842, MELO3C010844, MELO3C010849, MELO3C010858, MELO3C010860, MELO3C010862, MELO3C010866,
MELO3C010867, MELO3C010879, MELO3C010880, MELO3C010884, MELO3C010892, MELO3C010893, MELO3C010903, MELO3C010904, MELO3C010906, MELO3C010911, MELO3C010915, MELO3C010919, MELO3C010921, MELO3C010922, MELO3C010926, MELO3C010934, MELO3C010944, MELO3C010945, MELO3C010949, MELO3C010951, MELO3C010953, MELO3C010957, MELO3C010959, MELO3C010961, MELO3C010965,
MELO3C010967, MELO3C010984, MELO3C010988, MELO3C010994, MELO3C010997, MELO3C010999, MELO3C011000, MELO3C011002, MELO3C011004, MELO3C011008, MELO3C011010, MELO3C011012, MELO3C011013, MELO3C011014, MELO3C011015, MELO3C011018, MELO3C011019, MELO3C011020, MELO3C011022, MELO3C011028, MELO3C011030, MELO3C011031, MELO3C011032, MELO3C011033, MELO3C011037,
MELO3C011041, MELO3C011042, MELO3C011051, MELO3C011053, MELO3C011065, MELO3C011072, MELO3C011077, MELO3C011090, MELO3C011096, MELO3C011098, MELO3C011109, MELO3C011110, MELO3C011111, MELO3C011115, MELO3C011117, MELO3C011120, MELO3C011126, MELO3C011128, MELO3C011129, MELO3C011130, MELO3C011133, MELO3C011137, MELO3C011140, MELO3C011145, MELO3C011158,
MELO3C011159, MELO3C011167, MELO3C011168, MELO3C011175, MELO3C011176, MELO3C011180, MELO3C011181, MELO3C011183, MELO3C011189, MELO3C011202, MELO3C011208, MELO3C011212, MELO3C011214, MELO3C011217, MELO3C011219, MELO3C011222, MELO3C011229, MELO3C011232, MELO3C011233, MELO3C011234, MELO3C011237, MELO3C011245, MELO3C011251, MELO3C011253, MELO3C011254,
MELO3C011256, MELO3C011260, MELO3C011263, MELO3C011265, MELO3C011267, MELO3C011270, MELO3C011273, MELO3C011274, MELO3C011275, MELO3C011281, MELO3C011282, MELO3C011283, MELO3C011288, MELO3C011292, MELO3C011302, MELO3C011303, MELO3C011304, MELO3C011312, MELO3C011315, MELO3C011316, MELO3C011317, MELO3C011322, MELO3C011325, MELO3C011328, MELO3C011332,
MELO3C011336, MELO3C011341, MELO3C011343, MELO3C011345, MELO3C011354, MELO3C011358, MELO3C011361, MELO3C011364, MELO3C011366, MELO3C011372, MELO3C011374, MELO3C011375, MELO3C011377, MELO3C011380, MELO3C011387, MELO3C011390, MELO3C011397, MELO3C011398, MELO3C011399, MELO3C011410, MELO3C011413, MELO3C011417, MELO3C011421, MELO3C011427, MELO3C011429,
MELO3C011430, MELO3C011432, MELO3C011433, MELO3C011438, MELO3C011448, MELO3C011457, MELO3C011458, MELO3C011465, MELO3C011466, MELO3C011467, MELO3C011479, MELO3C011481, MELO3C011489, MELO3C011492, MELO3C011494, MELO3C011499, MELO3C011502, MELO3C011506, MELO3C011511, MELO3C011514, MELO3C011523, MELO3C011536, MELO3C011538, MELO3C011539, MELO3C011541,
MELO3C011543, MELO3C011544, MELO3C011546, MELO3C011550, MELO3C011553, MELO3C011556, MELO3C011557, MELO3C011560, MELO3C011565, MELO3C011570, MELO3C011571, MELO3C011572, MELO3C011573, MELO3C011584, MELO3C011587, MELO3C011594, MELO3C011595, MELO3C011596, MELO3C011600, MELO3C011604, MELO3C011613, MELO3C011616, MELO3C011617, MELO3C011618, MELO3C011623,
MELO3C011628, MELO3C011639, MELO3C011640, MELO3C011650, MELO3C011654, MELO3C011657, MELO3C011658, MELO3C011663, MELO3C011666, MELO3C011672, MELO3C011673, MELO3C011675, MELO3C011677, MELO3C011694, MELO3C011697, MELO3C011701, MELO3C011709, MELO3C011712, MELO3C011717, MELO3C011718, MELO3C011722, MELO3C011727, MELO3C011729, MELO3C011730, MELO3C011736,
MELO3C011741, MELO3C011746, MELO3C011748, MELO3C011750, MELO3C011754, MELO3C011762, MELO3C011765, MELO3C011773, MELO3C011777, MELO3C011794, MELO3C011795, MELO3C011796, MELO3C011800, MELO3C011801, MELO3C011807, MELO3C011814, MELO3C011819, MELO3C011822, MELO3C011824, MELO3C011827, MELO3C011835, MELO3C011837, MELO3C011843, MELO3C011844, MELO3C011847,
MELO3C011851, MELO3C011855, MELO3C011856, MELO3C011864, MELO3C011871, MELO3C011875, MELO3C011877, MELO3C011885, MELO3C011897, MELO3C011899, MELO3C011910, MELO3C011914, MELO3C011921, MELO3C011940, MELO3C011941, MELO3C011944, MELO3C011951, MELO3C011953, MELO3C011962, MELO3C011969, MELO3C011990, MELO3C011994, MELO3C011996, MELO3C012000, MELO3C012001,
MELO3C012005, MELO3C012008, MELO3C012009, MELO3C012010, MELO3C012013, MELO3C012017, MELO3C012019, MELO3C012026, MELO3C012032, MELO3C012034, MELO3C012035, MELO3C012036, MELO3C012038, MELO3C012041, MELO3C012042, MELO3C012045, MELO3C012050, MELO3C012051, MELO3C012054, MELO3C012055, MELO3C012064, MELO3C012072, MELO3C012077, MELO3C012080, MELO3C012081,
MELO3C012083, MELO3C012084, MELO3C012086, MELO3C012093, MELO3C012096, MELO3C012101, MELO3C012129, MELO3C012130, MELO3C012132, MELO3C012140, MELO3C012141, MELO3C012146, MELO3C012153, MELO3C012155, MELO3C012163, MELO3C012165, MELO3C012171, MELO3C012176, MELO3C012187, MELO3C012190, MELO3C012196, MELO3C012197, MELO3C012203, MELO3C012204, MELO3C012210,
MELO3C012213, MELO3C012217, MELO3C012223, MELO3C012224, MELO3C012228, MELO3C012229, MELO3C012237, MELO3C012239, MELO3C012242, MELO3C012246, MELO3C012247, MELO3C012255, MELO3C012256, MELO3C012262, MELO3C012263, MELO3C012264, MELO3C012271, MELO3C012276, MELO3C012277, MELO3C012278, MELO3C012279, MELO3C012280, MELO3C012284, MELO3C012285, MELO3C012287,
MELO3C012290, MELO3C012292, MELO3C012293, MELO3C012295, MELO3C012296, MELO3C012309, MELO3C012313, MELO3C012315, MELO3C012318, MELO3C012329, MELO3C012331, MELO3C012351, MELO3C012355, MELO3C012357, MELO3C012359, MELO3C012361, MELO3C012366, MELO3C012368, MELO3C012369, MELO3C012370, MELO3C012371, MELO3C012375, MELO3C012381, MELO3C012382, MELO3C012383,
MELO3C012389, MELO3C012393, MELO3C012395, MELO3C012413, MELO3C012426, MELO3C012433, MELO3C012434, MELO3C012435, MELO3C012436, MELO3C012445, MELO3C012446, MELO3C012450, MELO3C012456, MELO3C012463, MELO3C012465, MELO3C012471, MELO3C012474, MELO3C012475, MELO3C012480, MELO3C012491, MELO3C012493, MELO3C012495, MELO3C012498, MELO3C012499, MELO3C012510,
MELO3C012511, MELO3C012513, MELO3C012516, MELO3C012526, MELO3C012527, MELO3C012532, MELO3C012533, MELO3C012534, MELO3C012535, MELO3C012536, MELO3C012537, MELO3C012541, MELO3C012543, MELO3C012548, MELO3C012555, MELO3C012559, MELO3C012561, MELO3C012566, MELO3C012572, MELO3C012573, MELO3C012574, MELO3C012577, MELO3C012581, MELO3C012589, MELO3C012590,
MELO3C012593, MELO3C012595, MELO3C012596, MELO3C012598, MELO3C012610, MELO3C012614, MELO3C012616, MELO3C012617, MELO3C012619, MELO3C012621, MELO3C012623, MELO3C012628, MELO3C012631, MELO3C012632, MELO3C012636, MELO3C012640, MELO3C012641, MELO3C012642, MELO3C012645, MELO3C012649, MELO3C012650, MELO3C012651, MELO3C012656, MELO3C012663, MELO3C012673,
MELO3C012677, MELO3C012686, MELO3C012688, MELO3C012689, MELO3C012701, MELO3C012707, MELO3C012710, MELO3C012713, MELO3C012715, MELO3C012719, MELO3C012725, MELO3C012726, MELO3C012727, MELO3C012731, MELO3C012732, MELO3C012733, MELO3C012734, MELO3C012754, MELO3C012755, MELO3C012756, MELO3C012757, MELO3C012758, MELO3C012762, MELO3C012763, MELO3C012773

Regulon: MELO3C016850 targets
